Sulfur metabolism - Corynebacterium glyciniphilum
KEGG pathway cgy00920
Organism: Corynebacterium glyciniphilum (Prokaryotes > Bacteria > Actinomycetota > Corynebacterium)
Genes are placed on KEGG's reference pathway by orthology. The organism may not use every step.
Class: Metabolism > Energy metabolism

## Cysteine biosynthesis, serine => cysteine (module M00021, complete in this genome)
1. L-Serine => O-Acetyl-L-serine. L-Serine + Acetyl-CoA <=> O-Acetyl-L-serine + CoA (R00586, EC 2.3.1.30). Catalysed by serine O-acetyltransferase: cysE (CGLY_12945).
2. O-Acetyl-L-serine + Hydrogen sulfide => L-Cysteine. O-Acetyl-L-serine + Hydrogen sulfide <=> L-Cysteine + Acetate (R00897, EC 2.5.1.47). Catalysed by cysteine synthase: cysK (CGLY_12940).

## Assimilatory sulfate reduction, sulfate => H2S (module M00176, partly present)
1. Sulfate <=> Adenylyl sulfate. ATP + Sulfate <=> Diphosphate + Adenylyl sulfate (R00529, EC 2.7.7.4). Catalysed by sulfate adenylyltransferase subunit 1: cysN (CGLY_13830); sulfate adenylyltransferase subunit 2: cysD (CGLY_13835).
2. Adenylyl sulfate => 3'-Phosphoadenylyl sulfate. Reaction R00509. No gene is listed for this step.
3. 3'-Phosphoadenylyl sulfate => Sulfite. Thioredoxin + 3'-Phosphoadenylyl sulfate <=> Thioredoxin disulfide + Sulfite + Adenosine 3',5'-bisphosphate (R02021, EC 1.8.4.8). Catalysed by phosphoadenosine phosphosulfate reductase: cysH (CGLY_13840).
4. Sulfite <=> Hydrogen sulfide. Hydrogen sulfide + 6 Oxidized ferredoxin + 3 H2O <=> Sulfite + 6 Reduced ferredoxin + 6 H+ (R00859, EC 1.8.7.1). Catalysed by sulfite reductase (ferredoxin): cysI (CGLY_13860).

## Further reactions
  3'-Phosphoadenylyl sulfate => Adenylyl sulfate. 3'-Phosphoadenylyl sulfate + H2O <=> Adenylyl sulfate + Orthophosphate (R00508, EC 3.1.3.7). Catalysed by 3'(2'), 5'-bisphosphate nucleotidase: cysQ (CGLY_12665).
  O-Succinyl-L-homoserine + Hydrogen sulfide => Succinate + L-Homocysteine. O-Succinyl-L-homoserine + Hydrogen sulfide <=> L-Homocysteine + Succinate (R01288, EC 2.5.1.48). Catalysed by cystathionine gamma-synthase: metB (CGLY_01125).
  Thiosulfate => Sulfite. Thiosulfate + Cyanide ion <=> Sulfite + Thiocyanate (R01931, EC 2.8.1.1). Catalysed by thiosulfate/3-mercaptopyruvate sulfurtransferase: thtR (CGLY_04390), sseB1 (CGLY_14450).
  L-Homoserine => O-Succinyl-L-homoserine. Succinyl-CoA + L-Homoserine <=> CoA + O-Succinyl-L-homoserine (R01777, EC 2.3.1.46). Catalysed by homoserine O-acetyltransferase/O-succinyltransferase: metX1 (CGLY_04220), metX2 (CGLY_08915).
  Alkanesulfonate => Sulfite. Alkanesulfonate + Reduced FMN + Oxygen <=> Aldehyde + FMN + Sulfite + H2O (R07210, EC 1.14.14.5). Catalysed by FMN reductase: CGLY_12725; alkanesulfonate monooxygenase: ssuD1 (CGLY_00040), ssuD (CGLY_03645).
  Dimethyl sulfone => Methanesulfonic acid. Dimethyl sulfone + 2 Reduced FMN + 2 Oxygen <=> Methanesulfonic acid + Formaldehyde + 2 FMN + 2 H2O (R10203, EC 1.14.14.35). Catalysed by dimethylsulfone monooxygenase: CGLY_03615.
  Methanesulfonic acid => Sulfite. Methanesulfonic acid + Reduced FMN + Oxygen <=> FMN + Sulfite + H2O + Formaldehyde (R10206, EC 1.14.14.34, 1.14.14.5). Catalysed by FMN reductase: CGLY_12725; alkanesulfonate monooxygenase: ssuD1, ssuD.

## Other genes on the map
  cysP (CGLY_04200): ABC-type sulfate transporter, substrate binding lipoprotein [K23163]
  cysU (CGLY_04205): ABC sulfate transport system, permease protein [K02046]
  cysW (CGLY_04210): ABC-type sulfate transporter, permease subunit [K02047]
  cysA (CGLY_04215): Putative ABC-type sulfate transporter, ATPase subunit [K02045; EC 7.3.2.3]
  tauB (CGLY_00050): ABC-type taurine transporter, substrate-binding lipoprotein [K15551]
  tauC (CGLY_00045): ABC-type taurine transporter, permease subunit [K15552]
  tauA (CGLY_00055): ABC-type taurine transporter, ATPase subunit [K10831; EC 7.6.2.7]
  CGLY_03650: Putative ABC-type sulfonate transport system, similar to ssuA [K15553]
  ssuC (CGLY_03655): ABC-type aliphatic sulfonate transporter, permease subunit [K15554]
  ssuB (CGLY_03660): ABC-type aliphatic sulfonate transporter, ATPase subunit [K15555; EC 7.6.2.14]

## Modules complete in this genome
  Cysteine biosynthesis, serine => cysteine (M00021)
